Organism: Marilutibacter alkalisoli. Proteins placed by automatic annotation (unreviewed entries).

Sub-pathway: 5-phospho-alpha-D-ribose 1-diphosphate from D-ribose 5-phosphate (route I)
Step 1 of 1: ribose-phosphate diphosphokinase (EC 2.7.6.1). Genes: prs (FKV23_11930, A0A514BTJ9)
  D-ribose 5-phosphate + ATP = 5-phospho-alpha-D-ribose 1-diphosphate + AMP + H(+) [RHEA:15609]

Pathway: 5-phospho-alpha-D-ribose 1-diphosphate biosynthesis (metabolic intermediate biosynthesis) in Marilutibacter alkalisoli.
